Polypeptide chain elongation in Roseateles puraquae

Class: Protein biosynthesis. Proteins placed by automatic annotation (unreviewed entries).

Other members. Genes: efp (CDO81_19545, A0A254NAD1)
